Path2Models BMID000000140938: Biosynthesis of unsaturated fatty acids
Organism: Paramecium tetraurelia strain d4-2
12 reactions and 16 genes.
The model assigns no subsystems; reactions are grouped by the KEGG pathway of their KEGG reaction, so a group may be only a fragment of its pathway. Arrows are two-way because the pipeline did not curate directions.

- CO(2) + 3-Oxostearoyl-[acp] + holo-[acyl-carrier protein] <-> carboxyacetyl-[acyl-carrier protein] + palmitoyl-[acyl-carrier protein] in the intracellular. R07762 (EC 2.3.1.179, 2.3.1.199, 2.3.1.41), encoded by GSPATT00022935001. KEGG R07762.
- H2O + palmitoyl-CoA <-> H(+) + palmitate + CoA in the intracellular. Palmitoyl-CoA hydrolase (EC 3.1.2.2, 3.1.2.22), encoded by GSPATT00008973001 or GSPATT00000791001 or GSPATT00005296001 or GSPATT00008458001 or GSPATT00009128001 or GSPATT00012964001 or GSPATT00015769001. KEGG R01274.
- CoA + (6Z,9Z,12Z,15Z,18Z)-3-Oxotetracosapenta-6,9,12,15,18-enoyl-CoA <-> acetyl-CoA(4-) + (4Z,7Z,10Z,13Z,16Z)-Docosapentaenoyl-CoA in the intracellular. R07953 (EC 2.3.1.16), encoded by GSPATT00023999001. KEGG R07953.
- CoA + (6Z,9Z,12Z,15Z,18Z,21Z)-3-Oxotetracosahexa-6,9,12,15,18,21-enoyl-CoA <-> acetyl-CoA(4-) + (4Z,7Z,10Z,13Z,16Z,19Z)-Docosahexaenoyl-CoA in the intracellular. R07937 (EC 2.3.1.16, 2.8.3.8), encoded by GSPATT00023999001. KEGG R07937.
- FAD + (6Z,9Z,12Z,15Z,18Z)-Tetracosapentaenoyl-CoA <-> FADH2 + (2E,6Z,9Z,12Z,15Z,18Z)-Tetracosahexa-2,6,9,12,15,18-enoyl-CoA in the intracellular. R07950 (EC 1.3.3.6), encoded by GSPATT00008108001 or GSPATT00009871001 or GSPATT00012079001. KEGG R07950.
- H2O + trans-2-octadecenoyl-CoA(4-) <-> 3-hydroxyoctadecanoyl-CoA(4-) in the intracellular. R07760 (EC 4.2.1.-, 4.2.1.134, 4.2.1.17, 4.2.1.74), encoded by GSPATT00009568001. KEGG R07760.
- H2O + (2E)-Octadecenoyl-[acp] <-> 3-Hydroxyoctadecanoyl-[acp] in the intracellular. R07764 (EC 4.2.1.134), encoded by GSPATT00009568001. KEGG R07764.
- H(+) + NADPH + trans-2-octadecenoyl-CoA(4-) <-> stearoyl-CoA(4-) + NADP(+) in the intracellular. R07761 (EC 1.3.1.-, 1.3.1.38), encoded by GSPATT00012181001 or GSPATT00013728001. KEGG R07761.
- 2 H(+) + 2 ferrocytochrome b5 + stearoyl-CoA(4-) + dioxygen <-> 2 ferricytochrome b5 + 2 H2O + oleoyl-CoA(4-) in the intracellular. steroyl-CoA,hydrogen-donor:oxygen oxidoreductase (EC 1.14.19.1), encoded by GSPATT00032951001. KEGG R02222.
- H(+) + NADH(2-) + (2E)-Octadecenoyl-[acp] <-> Octadecanoyl-[acyl-carrier protein] + NAD(+) in the intracellular. R07765 (EC 1.3.1.93), encoded by GSPATT00012181001 or GSPATT00013728001. KEGG R07765.
- Oleoyl-[acyl-carrier protein] + 2 H2O + an oxidized electron acceptor <-> Octadecanoyl-[acyl-carrier protein] + AH2 + dioxygen in the intracellular. Acyl-[acyl-carrier-protein],hydrogen-donor:oxygen oxidoreductase (EC 1.14.19.2), encoded by GSPATT00032951001. KEGG R03370.
- FAD + (6Z,9Z,12Z,15Z,18Z,21Z)-Tetracosahexaenoyl-CoA <-> FADH2 + (2E,6Z,9Z,12Z,15Z,18Z,21Z)-Tetracosahepta-2,6,9,12,15,18,21-enoyl- CoA in the intracellular. R07934 (EC 1.3.3.6), encoded by GSPATT00008108001 or GSPATT00009871001 or GSPATT00012079001. KEGG R07934.